sulfoquinovosyl diacylglycerol biosynthesis

Organism: Zea mays Ki11
Source: MaizeGDB_E2P2_Ki11 E2P2 pathway table (computationally predicted pathway/genome database)

Identifier: PWYQT-4427
Synonyms: SQDG biosynthesis
Pathway class: Fatty Acid and Lipid Biosynthesis
Evidence in the reference record: computational

Summary (from the reference record of this pathway):
Photosynthetic membranes, such as plant chloroplast membranes, need a certain amount of anionic lipids for their proper function. These anionic lipids can be either provided as phospholipids (i.e. phosphatidylglycerol) or sulfolipids (i.e. sulfoquinovosyldiacylglycerol or SQDG). SQDG is also classified as a glycolipid. However the characteristic structure of SQDG is the unique head group constituent sulfoquinovose, which is a derivative of glucose where 6-hydroxy is replaced by sulfonate. The synthesis of SQDG is not crucial under normal growth condition. It only becomes important when phosphate is limited[PMID 9465123]. Under such conditions, the increase of SQDG levels compensates the decrease of phospholipids and ensures a constant proportion of anionic lipids in chloroplast membranes [PMID 14675442].

Reaction steps:
1. UDP-α-D-glucose + sulfite + H+ => UDP-α-D-sulfoquinovopyranose + H2O (EC 3.13.1.1; RXN-1223)
   enzyme: UDP-sulfoquinovose synthase, encoded by Zm00030ab349190
2. UDP-α-D-sulfoquinovopyranose + a 1,2-diacyl-sn-glycerol => a 1,2-diacyl-3-(6-sulfo-α-D-quinovosyl)-sn-glycerol + UDP + H+ (EC 2.4.1; RXN-1224)
   no enzyme is linked to this step in the database

Genes (1): Zm00030ab349190
